One subsystem of EMBL GEMs Peptoniphilus asaccharolyticus DSM 20463, a genome-scale metabolic model of Peptoniphilus asaccharolyticus DSM 20463: 5 reactions and 5 genes.
The model file names no subsystems; reactions are grouped by the subsystem or pathway that their identifiers have in BiGG, VMH, KEGG or MetaCyc, so a group may be only a fragment of its pathway.

1. Methylglyoxal synthase, EC 4.2.3.3
   Dihydroxyacetone phosphate -> Methylglyoxal + Phosphate  (cytosol)
   Genes: WP_084231169.1 or WP_084231618.1 (can also be spontaneous)

2. Aldose reductase (methylglyoxal), EC 1.1.1.-
   H+ + Methylglyoxal + NADPH -> Acetol + NADP+  (cytosol)

3. D-Lactaldehyde:NAD+ 1-oxidoreductase, EC 1.1.1.79
   H+ + Methylglyoxal + NADH -> D-Lactaldehyde + NAD+  (cytosol)
   Genes: WP_084231150.1

4. Lactoylglutathione lyase, EC 4.4.1.5
   Reduced glutathione + Methylglyoxal -> (R)-S-Lactoylglutathione  (cytosol)
   Genes: WP_084230049.1

5. Hydroxyacylglutathione hydrolase, EC 3.1.2.6
   H2O + (R)-S-Lactoylglutathione -> Reduced glutathione + H+ + D-Lactate  (cytosol)
   Genes: WP_084231514.1

Genes: WP_084231514.1, WP_084231150.1, WP_084230049.1, WP_084231169.1, WP_084231618.1

Subsystem: Methylglyoxal Metabolism